Taurine and hypotaurine metabolism - Thiothrix unzii
KEGG pathway tun00430
Organism: Thiothrix unzii (Prokaryotes > Bacteria > other Gammaproteobacteria > Thiothrix)
Genes are placed on KEGG's reference pathway by orthology. The organism may not use every step.
Only part of this genome's gene assignments is listed here.
Class: Metabolism > Metabolism of other amino acids

Phosphate acetyltransferase-acetate kinase pathway, acetyl-CoA => acetate (module M00579, complete in this genome)
1) Acetyl-CoA <=> Acetyl phosphate. Acetyl-CoA + Orthophosphate <=> CoA + Acetyl phosphate (R00230, EC 2.3.1.8). Catalysed by phosphate acetyltransferase: pta (J9260_10250).
2) Acetyl phosphate <=> Acetate. ATP + Acetate <=> ADP + Acetyl phosphate (R00315, EC 2.7.2.1). Catalysed by acetate kinase: J9260_10245.

Modules complete in this genome
Phosphate acetyltransferase-acetate kinase pathway, acetyl-CoA => acetate (M00579)
